3',5'-cyclic AMP degradation in Carassius auratus

Class: Purine metabolism. Proteins placed by automatic annotation (unreviewed entries).

Sub-pathway: AMP from 3',5'-cyclic AMP
Step 1 of 1: 3',5'-cyclic-AMP phosphodiesterase (EC 3.1.4.53). Genes: LOC113038091 (A0A6P6ITH6), pde4ca (A0A6P6JRF9), LOC113046063 (A0A6P6JS21), LOC113049632 (A0A6P6K6D4), LOC113050571 (A0A6P6KAS8), LOC113054721 (A0A6P6KVB6), LOC113055154 (A0A6P6KXC4), LOC113069851 (A0A6P6MPT6), LOC113082913 (A0A6P6NPE3), pde4ba (A0A6P6PGF9), pde4d (A0A6P6PU40), LOC113110191 (A0A6P6Q8Y9), LOC113110696 (A0A6P6QAM9), LOC113110761 (A0A6P6QAX1), LOC113116388 (A0A6P6R3I5)
  3',5'-cyclic AMP + H2O = AMP + H(+) [RHEA:25277]

Not placed at a step:
Other members. Genes: LOC113038982 (A0A6P6IXU1), LOC113061327 (A0A6P6LQV5), LOC113095279 (A0A6P6P6K0), pde8a (A0A6P6RB87)
